phaeogem Hapterophycus canaliculatus MALE: L-ornithine biosynthesis I
Organism: Hapterophycus canaliculatus
5 reactions and 23 genes.

- N-acetyl-L-ornithine + H2O → L-ornithine + acetate in the cytosol. N2-Acetyl-L-ornithine amidohydrolase, encoded by (H_canaliculatus_M_contigs4849_1_2) or (H_canaliculatus_M_contigs32452_1_1 and H_canaliculatus_M_contigs34723_1_1) or (H_canaliculatus_M_contigs32452_1_1 and H_canaliculatus_M_contigs34723_1_1 and H_canaliculatus_M_contigs47131_1_1) or (H_canaliculatus_M_contigs32452_1_1) or (H_canaliculatus_M_contigs34723_1_1).
- N-acetyl-L-ornithine + 2-oxoglutarate ⇌ L-glutamate + N-acetyl-L-glutamate 5-semialdehyde in the cytosol. N2-Acetyl-L-ornithine:2-oxoglutarate aminotransferase, encoded by (H_canaliculatus_M_contigs763_2_1) or (H_canaliculatus_M_contigs19444_1_1 and H_canaliculatus_M_contigs52106_1_1 and H_canaliculatus_M_contigs64639_1_1 and H_canaliculatus_M_contigs32654_1_1 and H_canaliculatus_M_contigs47199_2_1) or (H_canaliculatus_M_contigs64639_1_1 and H_canaliculatus_M_contigs52106_1_1) or (H_canaliculatus_M_contigs64639_1_1) or (H_canaliculatus_M_contigs3819_1_1 and H_canaliculatus_M_contigs763_2_1) or (H_canaliculatus_M_contigs32654_1_1) or (H_canaliculatus_M_contigs52106_1_1) or (H_canaliculatus_M_contigs3819_1_1).
- N-acetyl-L-glutamate 5-semialdehyde + NADP+ + phosphate ⇌ H+ + N-acetylglutamyl-phosphate + NADPH in the cytosol. N-Acetyl-L-glutamate-5-semialdehyde:NADP+ 5-oxidoreductase, encoded by (H_canaliculatus_M_contigs20024_1_1 and H_canaliculatus_M_contigs16635_1_1) or (H_canaliculatus_M_contigs12125_1_1) or (H_canaliculatus_M_contigs5043_2_1).
- N-acetyl-L-glutamate + ATP ⇌ N-acetylglutamyl-phosphate + ADP in the cytosol. ATP:N-acetyl-L-glutamate 5-phosphotransferase, encoded by (H_canaliculatus_M_contigs69521_1_1) or (H_canaliculatus_M_contigs5043_2_1) or (H_canaliculatus_M_contigs11130_2_1).
- L-glutamate + acetyl-CoA ⇌ H+ + N-acetyl-L-glutamate + CoA in the cytosol. Acetyl-CoA:L-glutamate N-acetyltransferase, encoded by (H_canaliculatus_M_contigs36087_1_1) or (H_canaliculatus_M_contigs69521_1_1) or (H_canaliculatus_M_contigs9467_1_1) or (H_canaliculatus_M_contigs19803_1_1) or (H_canaliculatus_M_contigs17930_1_1) or (H_canaliculatus_M_contigs42954_1_1) or (H_canaliculatus_M_contigs3712_3_1 and H_canaliculatus_M_contigs36087_1_1) or (H_canaliculatus_M_contigs69521_1_1 and H_canaliculatus_M_contigs42954_1_1 and H_canaliculatus_M_contigs17930_1_1).